L-isoleucine biosynthesis in Hyunsoonleella pacifica

Class: Amino-acid biosynthesis. Proteins placed by automatic annotation (unreviewed entries).

Sub-pathway: L-isoleucine from 2-oxobutanoate
Step 1 of 4: acetolactate synthase (EC 2.2.1.6). Genes: ilvN (EYD46_13400, A0A4Q9FL93), ilvB (EYD46_13405, A0A4Q9FPG0)
  2 pyruvate + H(+) = (2S)-2-acetolactate + CO2 [RHEA:25249]
Step 2 of 4: ketol-acid reductoisomerase (NADP(+)) (EC 1.1.1.86); ketol-acid reductoisomerase [NAD(P)(+)] (EC 1.1.1.383). Genes: ilvC (EYD46_13395, A0A4Q9FLL4)
  (2R)-2,3-dihydroxy-3-methylbutanoate + NADP(+) = (2S)-2-acetolactate + NADPH + H(+) [RHEA:22068]
  (2R,3R)-2,3-dihydroxy-3-methylpentanoate + NADP(+) = (S)-2-ethyl-2-hydroxy-3-oxobutanoate + NADPH + H(+) [RHEA:13493]
Step 3 of 4: dihydroxy-acid dehydratase (EC 4.2.1.9). Genes: ilvD (EYD46_13410, A0A4Q9FLM1)
  (2R)-2,3-dihydroxy-3-methylbutanoate = 3-methyl-2-oxobutanoate + H2O [RHEA:24809]
  (2R,3R)-2,3-dihydroxy-3-methylpentanoate = (S)-3-methyl-2-oxopentanoate + H2O [RHEA:27694]
Step 4 of 4: branched-chain-amino-acid transaminase (EC 2.6.1.42). Genes: EYD46_05450 (A0A4Q9FR47)
  L-leucine + 2-oxoglutarate = 4-methyl-2-oxopentanoate + L-glutamate [RHEA:18321]
  L-valine + 2-oxoglutarate = 3-methyl-2-oxobutanoate + L-glutamate [RHEA:24813]
  L-isoleucine + 2-oxoglutarate = (S)-3-methyl-2-oxopentanoate + L-glutamate [RHEA:24801]
